# Cell cycle organisation > germline development > male germ cell division

Organism: Zoysia japonica ssp. nagirizaki
Source: MapMan bin assignment (PLAZA 5.0)

Cell cycle organisation > germline development > male germ cell division > transcription factor (DUO1) (3):
- Zjn_sc00056.1.g04190.1.am.mk
- Zjn_sc00078.1.g00710.1.am.mk
- Zjn_sc00004.1.g06500.1.sm.mkhc

Cell cycle organisation > germline development > male germ cell division > regulatory factor (DAZ) (1):
- Zjn_sc00047.1.g00560.1.am.mk

Cell cycle organisation > germline development > male germ cell division > regulatory factor (DUO3) (2):
- Zjn_sc00004.1.g01500.1.sm.mkhc
- Zjn_sc00049.1.g02650.1.am.mkhc

Cell cycle organisation > germline development > male germ cell division > E3 ubiquitin protein ligase (APD) (2):
- Zjn_sc02055.1.g00020.1.sm.mk
- Zjn_sc00027.1.g04160.1.am.mk

Identifier: 13.7.1
Parent bin: Cell cycle organisation > germline development
Child terms with annotated genes: Cell cycle organisation > germline development > male germ cell division > transcription factor (DUO1) (3); Cell cycle organisation > germline development > male germ cell division > regulatory factor (DAZ) (1); Cell cycle organisation > germline development > male germ cell division > regulatory factor (DUO3) (2); Cell cycle organisation > germline development > male germ cell division > E3 ubiquitin protein ligase (APD) (2)
